# Xpnpep2
Organism: Rattus norvegicus (translated from human by orthology)
Evidence: text mining, prediction, high-throughput screens or automatic expansion of pathway diagrams; not curated as such by hand
Identifier: Q99MA2
Protein name: Xaa-Pro aminopeptidase 2

Text-mined or predicted regulation:
1. Transcription factors without a cited paper, each regulates transcription of Xpnpep2: A0A8I5ZMQ8, Foxa1, Foxp1, Gata2, Hnf4a, Tfap2c, Zfp263 [PAZAR, DoRothEA confidence D]; Fos [HOCOMOCO, PAZAR, DoRothEA confidence C]